Organism: Boechera stricta
Source: BstrictaCyc enzyme list, placed on PMN pathways by enzyme name (computationally predicted pathway/genome database)

Reaction steps:
1. L-glutamate + ATP => γ-L-glutamyl 5-phosphate + ADP (EC 2.7.2.11)
   enzyme: glutamate 5-kinase, encoded by Bostr.23794s0087, Bostr.20505s0190
2. γ-L-glutamyl 5-phosphate + NADPH + H+ => L-glutamate 5-semialdehyde + phosphate + NADP+ (EC 1.2.1.41)
   enzyme: glutamate-5-semialdehyde dehydrogenase, encoded by Bostr.23794s0087, Bostr.20505s0190
3. L-glutamate 5-semialdehyde <=> H+ + H2O + (S)-1-pyrroline-5-carboxylate (spontaneous)
4. (S)-1-pyrroline-5-carboxylate + NAD(P)H + 2 H+ => L-proline + NAD(P)+ (EC 1.5.1.2)
   enzyme: pyrroline-5-carboxylate reductase, encoded by Bostr.2902s0217

Genes (3): Bostr.23794s0087, Bostr.20505s0190, Bostr.2902s0217

Pathway name: L-proline biosynthesis I

Identifier: PROSYN-PWY
Pathway class: L-proline Biosynthesis
Linked pathways: L-glutamate -> L-glutamate Biosynthesis
Evidence in the reference record: experimental
